Propanoyl-CoA degradation in Mycolicibacterium bacteremicum

Class: Metabolic intermediate metabolism. Proteins placed by automatic annotation (unreviewed entries).

Sub-pathway: succinyl-CoA from propanoyl-CoA
Step 3 of 3: methylmalonyl-CoA mutase (EC 5.4.99.2). Genes: BST17_00685 (A0A1W9Z3V6)
  (R)-methylmalonyl-CoA = succinyl-CoA [RHEA:22888]
